Galactose metabolism - Botrimarina mediterranea
KEGG pathway bmei00052
Organism: Botrimarina mediterranea (Prokaryotes > Bacteria > Planctomycetota > Botrimarina)
The steps and any description are KEGG's general ones. This genome's genes are matched to them by orthology.
Class: Metabolism > Carbohydrate metabolism

## Galactose degradation, Leloir pathway, galactose => alpha-D-glucose-1P (module M00632, complete in this genome)
1. D-Galactose <=> alpha-D-Galactose (R10619, EC 5.1.3.3). Catalysed by aldose 1-epimerase: galM (Spa11_06220), mro (Spa11_27650).
2. alpha-D-Galactose => alpha-D-Galactose 1-phosphate. ATP + alpha-D-Galactose <=> ADP + alpha-D-Galactose 1-phosphate (R01092, EC 2.7.1.6). Catalysed by galactokinase: galK (Spa11_24030).
3. alpha-D-Galactose 1-phosphate + UDP-glucose <=> UDP-alpha-D-galactose + D-Glucose 1-phosphate. UDP-glucose + alpha-D-Galactose 1-phosphate <=> D-Glucose 1-phosphate + UDP-alpha-D-galactose (R00955, EC 2.7.7.12). Catalysed by UDPglucose--hexose-1-phosphate uridylyltransferase: Spa11_42290.
4. UDP-alpha-D-galactose <=> UDP-glucose. UDP-glucose <=> UDP-alpha-D-galactose (R00291, EC 5.1.3.2). Catalysed by UDP-glucose 4-epimerase: galE (Spa11_06290); UDP-glucose 4-epimerase: capD (Spa11_33910).

## Further reactions
  D-Tagatose 6-phosphate <=> D-Tagatose 1,6-bisphosphate. D-Tagatose 6-phosphate + ATP <=> D-Tagatose 1,6-bisphosphate + ADP (R03236, EC 2.7.1.11). Catalysed by 6-phosphofructokinase 1: pfp (Spa11_09590); ATP-dependent phosphofructokinase / diphosphate-dependent phosphofructokinase: pfkA1 (Spa11_07520), pfkA (Spa11_26000).
  D-Tagatose 6-phosphate <=> D-Tagatose 1,6-bisphosphate. CTP + D-Tagatose 6-phosphate <=> CDP + D-Tagatose 1,6-bisphosphate (R03237, EC 2.7.1.11). Catalysed by 6-phosphofructokinase 1: pfp.
  D-Tagatose 6-phosphate <=> D-Tagatose 1,6-bisphosphate. UTP + D-Tagatose 6-phosphate <=> UDP + D-Tagatose 1,6-bisphosphate (R03238, EC 2.7.1.11). Catalysed by 6-phosphofructokinase 1: pfp.
  D-Tagatose 6-phosphate <=> D-Tagatose 1,6-bisphosphate. ITP + D-Tagatose 6-phosphate <=> IDP + D-Tagatose 1,6-bisphosphate (R03239, EC 2.7.1.11). Catalysed by 6-phosphofructokinase 1: pfp.
  D-Galactose <=> D-Tagatose (R13545, EC 5.3.1.4). Catalysed by L-arabinose isomerase: araA (Spa11_38720).
  Lactose => alpha-D-Glucose + D-Galactose. Lactose + H2O <=> alpha-D-Glucose + D-Galactose (R01678, EC 3.2.1.23). Catalysed by beta-galactosidase: lacZ_1 (Spa11_22610), lacZ_3 (Spa11_24040), lacZ_4 (Spa11_26140), lacZ_6 (Spa11_42060).
  alpha-D-Glucose <=> alpha-D-Glucose 6-phosphate. ATP + alpha-D-Glucose <=> ADP + alpha-D-Glucose 6-phosphate (R01786, EC 2.7.1.2). Catalysed by glucokinase: glcK (Spa11_00180), nagK_1 (Spa11_17370), nagK_2 (Spa11_22900).
  Galactan => D-Galactose. Galactan + H2O <=> D-Galactose + Galactan (R01105, EC 3.2.1.23). Catalysed by beta-galactosidase: lacZ_1, lacZ_3, lacZ_4, lacZ_6.
  alpha-D-Galactosyl-(1->3)-1D-myo-inositol <=> D-Galactose + myo-Inositol. alpha-D-Galactosyl-(1->3)-1D-myo-inositol + H2O <=> myo-Inositol + D-Galactose (R01194, EC 3.2.1.22). Catalysed by alpha-galactosidase: rafA (Spa11_38060).
  Raffinose => Sucrose. Raffinose + H2O <=> D-Galactose + Sucrose (R01103, EC 3.2.1.22). Catalysed by alpha-galactosidase: rafA.
  Sucrose => D-Glucose + D-Fructose. Sucrose + H2O <=> D-Fructose + D-Glucose (R00801, EC 3.2.1.20). Catalysed by alpha-glucosidase: Spa11_23900, Spa11_25380.
  Melibiose => D-Galactose + D-Glucose. Melibiose + H2O <=> D-Galactose + D-Glucose (R01101, EC 3.2.1.22). Catalysed by alpha-galactosidase: rafA.
  Stachyose => D-Galactose + Raffinose. Stachyose + H2O <=> Raffinose + D-Galactose (R03634, EC 3.2.1.22). Catalysed by alpha-galactosidase: rafA.
  D-Gal alpha 1->6D-Gal alpha 1->6D-Glucose => Melibiose + D-Galactose. D-Gal alpha 1->6D-Gal alpha 1->6D-Glucose + H2O <=> D-Galactose + Melibiose (R05549, EC 3.2.1.22). Catalysed by alpha-galactosidase: rafA.
  D-Glucose 1-phosphate <=> alpha-D-Glucose 6-phosphate (R00959, EC 5.4.2.2). Catalysed by phosphoglucomutase: pgcA (Spa11_05370).
  3-beta-D-Galactosyl-sn-glycerol <=> Glycerol + D-Galactose. 3-beta-D-Galactosyl-sn-glycerol + H2O <=> D-Galactose + Glycerol (R01104, EC 3.2.1.22). Catalysed by alpha-galactosidase: rafA.
  Epimelibiose <=> D-Mannose + D-Galactose. Epimelibiose + H2O <=> D-Mannose + D-Galactose (R01329, EC 3.2.1.22). Catalysed by alpha-galactosidase: rafA.
  Melibiitol <=> D-Sorbitol + D-Galactose. Melibiitol + H2O <=> D-Sorbitol + D-Galactose (R02926, EC 3.2.1.22). Catalysed by alpha-galactosidase: rafA.

## Modules complete in this genome
  Galactose degradation, Leloir pathway, galactose => alpha-D-glucose-1P (M00632)
  UDP-Gal biosynthesis, Gal => UDP-Gal (M00554)
